Proline degradation in Turneriella parva DSM 21527

Genome GCF_000266885.1 (Spirochaetota); 1 of 2 orthologous groups present.

- AdhE, Succinate-semialdehyde dehydrogenase (COG1012; EC 1.2.1.16): TURPA_RS02395 (WP_014801684.1, 513 aa), TURPA_RS05065 (WP_014802214.1, 532 aa), TURPA_RS05630 (WP_014802323.1, 299 aa), TURPA_RS11960 (WP_014803564.1, 472 aa), TURPA_RS14585 (WP_014804069.1, 475 aa), TURPA_RS18825 (WP_281054942.1, 462 aa)
Not found in this genome: PutA (COG0506)
